# Terpenoid backbone biosynthesis - Aerococcus urinaehominis
KEGG pathway auh00900
Organism: Aerococcus urinaehominis (Prokaryotes > Bacteria > Bacilli > Aerococcus)
The steps and any description are KEGG's general ones. This genome's genes are matched to them by orthology.
Class: Metabolism > Metabolism of terpenoids and polyketides

Terpenoids, also known as isoprenoids, are a large class of natural products consisting of isoprene (C5) units. There are two biosynthetic pathways, the mevalonate pathway and the non-mevalonate pathway or the MEP/DOXP pathway, for the terpenoid building blocks: isopentenyl diphosphate (IPP) and dimethylallyl diphosphate (DMAPP). The action of prenyltransferases then generates higher-order building blocks: geranyl diphosphate (GPP), farsenyl diphosphate (FPP), and geranylgeranyl diphosphate (GGPP), which are the precursors of monoterpenoids (C10), sesquiterpenoids (C15), and diterpenoids (C20), respectively. Condensation of these building blocks gives rise to the precursors of sterols (C30) and carotenoids (C40). The MEP/DOXP pathway is absent in higher animals and fungi, but in green plants the MEP/DOXP and mevalonate pathways co-exist in separate cellular compartments. The MEP/DOXP pathway, operating in the plastids, is responsible for the formation of essential oil monoterpenes and linalyl acetate, some sesquiterpenes, diterpenes, and carotenoids and phytol. The mevalonate pathway, operating in the cytosol, gives rise to triterpenes, sterols, and most sesquiterpenes.

C10-C20 isoprenoid biosynthesis, bacteria (module M00364, complete in this genome):
(1) Dimethylallyl diphosphate + Isopentenyl diphosphate => Geranyl diphosphate. Dimethylallyl diphosphate + Isopentenyl diphosphate <=> Diphosphate + Geranyl diphosphate (R01658, EC 2.5.1.1). Catalysed by geranylgeranyl diphosphate synthase, type II: AWM75_02110.
(2) Geranyl diphosphate + Isopentenyl diphosphate => trans,trans-Farnesyl diphosphate. Geranyl diphosphate + Isopentenyl diphosphate <=> Diphosphate + trans,trans-Farnesyl diphosphate (R02003, EC 2.5.1.10). Catalysed by geranylgeranyl diphosphate synthase, type II: AWM75_02110.
(3) trans,trans-Farnesyl diphosphate + Isopentenyl diphosphate => Geranylgeranyl diphosphate. trans,trans-Farnesyl diphosphate + Isopentenyl diphosphate <=> Diphosphate + Geranylgeranyl diphosphate (R02061, EC 2.5.1.29). Catalysed by geranylgeranyl diphosphate synthase, type II: AWM75_02110.

C5 isoprenoid biosynthesis, mevalonate pathway (module M00095, partly present):
(1) Acetyl-CoA <=> Acetoacetyl-CoA. Reaction R00238. No gene is listed for this step.
(2) Acetoacetyl-CoA + Acetyl-CoA => (S)-3-Hydroxy-3-methylglutaryl-CoA. (S)-3-Hydroxy-3-methylglutaryl-CoA + CoA <=> Acetyl-CoA + H2O + Acetoacetyl-CoA (R01978, EC 2.3.3.10). Catalysed by hydroxymethylglutaryl-CoA synthase: AWM75_03015.
(3) (S)-3-Hydroxy-3-methylglutaryl-CoA => (R)-Mevalonate. Reaction R02082. No gene is listed for this step.
(4) (R)-Mevalonate => (R)-5-Phosphomevalonate. ATP + (R)-Mevalonate <=> ADP + (R)-5-Phosphomevalonate (R02245, EC 2.7.1.36). Catalysed by mevalonate kinase: AWM75_07520.
(5) (R)-5-Phosphomevalonate => (R)-5-Diphosphomevalonate. ATP + (R)-5-Phosphomevalonate <=> ADP + (R)-5-Diphosphomevalonate (R03245, EC 2.7.4.2). Catalysed by phosphomevalonate kinase: AWM75_07510.
(6) (R)-5-Diphosphomevalonate => Isopentenyl diphosphate. ATP + (R)-5-Diphosphomevalonate <=> ADP + Orthophosphate + Isopentenyl diphosphate + CO2 (R01121, EC 4.1.1.33). Catalysed by diphosphomevalonate decarboxylase: AWM75_07515.
(7) Isopentenyl diphosphate <=> Dimethylallyl diphosphate (R01123, EC 5.3.3.2). Catalysed by isopentenyl-diphosphate Delta-isomerase: AWM75_07505.

Further reactions:
* (S)-3-Hydroxy-3-methylglutaryl-CoA <=> (R)-Mevalonate. (R)-Mevalonate + CoA + 2 NAD+ <=> (S)-3-Hydroxy-3-methylglutaryl-CoA + 2 NADH + 2 H+ (R02081, EC 1.1.1.88). Catalysed by hydroxymethylglutaryl-CoA reductase: AWM75_03010.
* 4-(Cytidine 5'-diphospho)-2-C-methyl-D-erythritol => 2-Phospho-4-(cytidine 5'-diphospho)-2-C-methyl-D-erythritol. 4-(Cytidine 5'-diphospho)-2-C-methyl-D-erythritol + ATP <=> 2-Phospho-4-(cytidine 5'-diphospho)-2-C-methyl-D-erythritol + ADP (R05634, EC 2.7.1.148). Catalysed by 4-diphosphocytidyl-2-C-methyl-D-erythritol kinase: ipk (AWM75_05825).
* trans,trans-Farnesyl diphosphate => di-trans,poly-cis-Undecaprenyl diphosphate. trans,trans-Farnesyl diphosphate + 8 Isopentenyl diphosphate <=> di-trans,poly-cis-Undecaprenyl diphosphate + 8 Diphosphate (R06447, EC 2.5.1.31). Catalysed by undecaprenyl diphosphate synthase: AWM75_01945.

Modules complete in this genome:
* C10-C20 isoprenoid biosynthesis, bacteria (M00364)
